One subsystem of Gut microbiome atlas model msp_0812, a genome-scale metabolic model of unclassified Lachnospiraceae (metagenomic species pangenome msp_0812): 9 reactions.
The model file names no subsystems; reactions are grouped by the subsystem or pathway that their identifiers have in BiGG, VMH, KEGG or MetaCyc, so a group may be only a fragment of its pathway.

- NADH + H+ + 2-Oxobutyrate → NAD + 2-Hydroxybutyrate in the cytosol. 2-Hydroxybutyrate:NAD+ oxidoreductase (EC 1.1.1.27), no gene assigned.
- Glycerone-phosphate → Phosphate + H+ + 2-Oxopropanal in the cytosol. Glycerone-phosphate phospho-lyase (EC 4.2.3.3), no gene assigned.
- NADH + H+ + L-Lactaldehyde → NAD + 1,2-Propanediol in the cytosol. Propane-1,2-diol:NAD+ oxidoreductase (EC 1.1.1.77), no gene assigned.
- NADH + H+ + Propanal → NAD + Optal in the cytosol. Propane-1,3-diol:NAD+ 1-oxidoreductase (EC 1.1.1.202), no gene assigned.
- Lactoyl-CoA ⇌ H2O + Acrylyl-CoA in the cytosol. Lactoyl-CoA hydro-lyase (EC 4.2.1.54), no gene assigned.
- CoA + 2-Oxobutyrate → Formate + Propionyl-CoA in the cytosol. Acetyl-CoA:formate C-acetyltransferase (EC 2.3.1.54), no gene assigned.
- Phosphate + H+ + Propionyl-CoA ⇌ CoA + Propionyl phosphate in the cytosol. acetyl-CoA:phosphate acetyltransferase (EC 2.3.1.8), no gene assigned.
- ADP + Propionyl phosphate → ATP + H+ + Propionate in the cytosol. ATP:acetate phosphotransferase (EC 2.7.2.1, 2.7.2.15), no gene assigned.
- CoA + 2-Oxobutyrate + 2 Oxidizedferredoxin ⇌ CO2 + 2 H+ + Propionyl-CoA + 2 Reducedferredoxin in the cytosol. 2-oxobutanoate:ferredoxin 2-oxidoreductase (CoA-propanoylating) (EC 1.2.7.1, 1.2.7.2), no gene assigned.

Subsystem: Propanoate metabolism